Organism: Magnolia biondii
Source: MapMan bin assignment (PLAZA 5.0)

Aureusidin synthase (22):
MBI02_g23400_MAGBIO, MBI10_g26044_MAGBIO, MBI15_g19882_MAGBIO, MBI05_g00411_MAGBIO, MBI05_g45077_MAGBIO, MBI05_g40967_MAGBIO, MBI18_g18548_MAGBIO, MBI05_g00412_MAGBIO, MBI18_g39748_MAGBIO, MBI18_g18551_MAGBIO, MBI05_g14552_MAGBIO, MBI05_g00413_MAGBIO, MBI02_g23399_MAGBIO, MBI15_g31105_MAGBIO, MBI12_g40660_MAGBIO, MBI18_g35242_MAGBIO, MBI16_g07728_MAGBIO, MBI16_g07731_MAGBIO, MBI05_g14553_MAGBIO, MBI05_g14551_MAGBIO, MBI05_g46465_MAGBIO, MBI12_g21499_MAGBIO

MapMan bin: Secondary metabolism > phenolics > flavonoid biosynthesis > aurones
Identifier: 9.2.2.8
Parent bin: Secondary metabolism > phenolics > flavonoid biosynthesis
Child terms with annotated genes: Secondary metabolism > phenolics > flavonoid biosynthesis > aurones > aureusidin synthase (22)
